# Cell division > cell cycle organisation > cell cycle control > MuvB/DREAM regulatory complexes > component LIN52-like

Organism: Chenopodium quinoa
Source: MapMan bin assignment (MapMan store resource 546)

Genes assigned to this bin (2):
- aur62011702-ra
- aur62012919-ra

Identifier: 13.2.1.9.2
Parent bin: Cell division > cell cycle organisation > cell cycle control > MuvB/DREAM regulatory complexes
